Organism: Salimicrobium flavidum. Proteins placed by automatic annotation (unreviewed entries).

Member: purine-nucleoside phosphorylase (EC 2.4.2.1). Genes: SAMN05421687_101193 (A0A1N7IIZ4)
  a purine 2'-deoxy-D-ribonucleoside + phosphate = a purine nucleobase + 2-deoxy-alpha-D-ribose 1-phosphate [RHEA:36431]

Pathway: purine nucleoside salvage (purine metabolism) in Salimicrobium flavidum.
